# Nucleotide metabolism > deoxynucleotides > salvage pathway > nucleoside diphosphate kinase

Organism: Magnolia biondii
Source: MapMan bin assignment (PLAZA 5.0)

Genes assigned to this bin (3):
- MBI07_g07103_MAGBIO
- MBI09_g13936_MAGBIO
- MBI14_g37525_MAGBIO

Identifier: 6.3.2.4
Parent bin: Nucleotide metabolism > deoxynucleotides > salvage pathway
